# Folate transport and metabolism - Natronorubrum daqingense
KEGG pathway hda04981
Organism: Natronorubrum daqingense (Prokaryotes > Archaea > Methanobacteriota > Natronorubrum)
The steps and any description are KEGG's general ones. This genome's genes are matched to them by orthology.
Class: Organismal Systems > Digestive system

[Genes]
* BB347_00880: 5-formyltetrahydrofolate cyclo-ligase [K01934; EC 6.3.3.2]
* BB347_04395: dihydrofolate reductase [K00287; EC 1.5.1.3]
* BB347_04465: serine hydroxymethyltransferase [K00600; EC 2.1.2.1]
* BB347_04400: thymidylate synthase [K00560; EC 2.1.1.45]
